Arthrobacter citreus EINP1
==========================

Carbohydrate-active enzymes of this genome, by CAZy family (locus or protein name [GenBank protein]).
Taxonomy ID: 1670
Lineage: cellular organisms; Bacteria; Bacillati; Actinomycetota; Actinomycetes; Micrococcales; Micrococcaceae; Arthrobacter
Glycoside Hydrolases (GH) in 41 proteins; GlycosylTransferases (GT) in 50 proteins; Polysaccharide Lyases (PL) in 1 proteins; Carbohydrate Esterases (CE) in 4 proteins; Carbohydrate-Binding Modules (CBM) in 7 proteins

GH1 (1): AAE021_05535 [WZP17022.1]
GH2 (2): AAE021_10055 [WZP14545.1]; AAE021_08270 [WZP17534.1]
GH3 (3): AAE021_05435 [WZP17005.1]; AAE021_01940 [WZP16376.1]; AAE021_12070 [WZP14919.1]
GH4 (1): AAE021_11845 [WZP14876.1]
GH13 (8): AAE021_02735 [WZP16524.1]; AAE021_06445 (fragment) [WZP17747.1]; AAE021_13670 [WZP17823.1]; AAE021_13305 [WZP15149.1]; AAE021_06440 (fragment) [WZP17189.1]; AAE021_01610 (TreY) [WZP16317.1]; AAE021_13665 (TreS) [WZP15212.1]; AAE021_13610 [WZP15208.1]
GH15 (2): AAE021_15095 [WZP15463.1]; AAE021_12760 [WZP15049.1]
GH16 (1): AAE021_10635 (fragment) [WZP14657.1]
GH20 (1): AAE021_16205 [WZP15671.1]
GH25 (1): AAE021_04510 [WZP16834.1]
GH36 (1): AAE021_07420 [WZP17376.1]
GH38 (1): AAE021_08135 [WZP17509.1]
GH42 (1): AAE021_12495 [WZP15002.1]
GH43 (2): AAE021_06350 (fragment) [WZP17171.1]; AAE021_01945 [WZP16377.1]
GH51 (2): AAE021_12265 [WZP14956.1]; AAE021_06335 [WZP17169.1]
GH76 (1): AAE021_14140 [WZP15294.1]
GH77 (1): AAE021_17495 (MalQ) [WZP15915.1]
GH79 (1): AAE021_03800 [WZP16716.1]
GH114 (1): AAE021_09315 [WZP14418.1]
GH135 (1): AAE021_09310 [WZP14417.1]
GH184 (1): AAE021_02035 [WZP16394.1]
GHnc (2): AAE021_10735 [WZP14672.1]; AAE021_12125 [WZP14930.1]
GHnc+CBM50 (1): AAE021_16025 [WZP15637.1]
GT1 (2): AAE021_10620 (fragment) [WZP14654.1]; AAE021_10625 (PssD) (fragment) [WZP14655.1]
GT2 (16): AAE021_06260 [WZP17156.1]; AAE021_02605 (fragment) [WZP17696.1]; AAE021_03000 [WZP16574.1]; AAE021_10510 [WZP14633.1]; AAE021_06200 [WZP17742.1]; AAE021_02560 [WZP17695.1]; AAE021_02995 [WZP16573.1]; AAE021_02625 [WZP16504.1]; AAE021_15825 [WZP15597.1]; AAE021_14205 [WZP15307.1]; AAE021_03455 [WZP16657.1]; AAE021_00975 [WZP16196.1]; AAE021_10605 [WZP14651.1]; AAE021_02595 [WZP16499.1]; AAE021_02620 [WZP16503.1]; AAE021_06420 [WZP17185.1]
GT4 (12): AAE021_06000 (GlgA) [WZP17110.1]; AAE021_16105 [WZP15651.1]; AAE021_03450 [WZP16656.1]; AAE021_15895 (MshA) [WZP15611.1]; AAE021_04985 [WZP17727.1]; AAE021_10520 [WZP14635.1]; AAE021_03625 (fragment) [WZP17879.1]; AAE021_09920 [WZP14524.1]; AAE021_10525 [WZP14636.1]; AAE021_03630 [WZP16684.1]; AAE021_09300 (PelF) [WZP14415.1]; AAE021_12200 (PelF) [WZP14945.1]
GT4+GT4 (1): AAE021_03655 [WZP16689.1]
GT9 (1): AAE021_16115 [WZP15653.1]
GT20 (1): AAE021_13590 (OtsA) [WZP15204.1]
GT28 (2): AAE021_08790 (MurG) [WZP17633.1]; AAE021_01890 [WZP16367.1]
GT35 (1): AAE021_13675 (GlgP) [WZP15213.1]
GT39 (1): AAE021_10770 [WZP14678.1]
GT51 (2): AAE021_06555 [WZP17210.1]; AAE021_00020 [WZP16018.1]
GT87 (2): AAE021_01125 [WZP16224.1]; AAE021_06895 [WZP17276.1]
GT119 (2): AAE021_15670 [WZP15571.1]; AAE021_08795 (FtsW) [WZP17634.1]
GTnc (7): AAE021_15570 (fragment) [WZP15554.1]; AAE021_16070 [WZP15646.1]; AAE021_03540 (fragment) [WZP16669.1]; AAE021_16110 [WZP15652.1]; AAE021_03645 [WZP16687.1]; AAE021_10825 [WZP17793.1]; AAE021_16815 [WZP15786.1]
PL26 (1): AAE021_13355 [WZP15159.1]
CE7 (1): AAE021_11755 [WZP14859.1]
CE9 (1): AAE021_12675 [WZP15035.1]
CE12 (1): AAE021_13345 (fragment) [WZP15157.1]
CE14 (1): AAE021_10950 (McA) [WZP14712.1]
CBM48+GH13 (4): AAE021_01605 (GlgX) [WZP16316.1]; AAE021_13680 (GlgX) [WZP15214.1]; AAE021_01615 (TreZ) [WZP16318.1]; AAE021_13660 (GlgB) [WZP15211.1]
CBM50 (1): AAE021_06815 [WZP17260.1]
CBM50+CBM50+CBM50+GH23 (1): AAE021_08865 [WZP17647.1]